Protein homeostasis > proteolysis > metallopeptidase activities > FtsH endopeptidase activities > FtsH mitochondrial protease complexes > m-AAA protease heterodimers
Solanum lycopersicum, MapMan bin assignment (MapMan store resource 539)

Identifier: 19.4.5.8.1.2
Parent bin: Protein homeostasis > proteolysis > metallopeptidase activities > FtsH endopeptidase activities > FtsH mitochondrial protease complexes
Child terms with annotated genes: Protein homeostasis > proteolysis > metallopeptidase activities > FtsH endopeptidase activities > FtsH mitochondrial protease complexes > m-AAA protease heterodimers > component Fts3/10 (3); Protein homeostasis > proteolysis > metallopeptidase activities > FtsH endopeptidase activities > FtsH mitochondrial protease complexes > m-AAA protease heterodimers > component prohibitin (3)

Protein homeostasis > proteolysis > metallopeptidase activities > FtsH endopeptidase activities > FtsH mitochondrial protease complexes > m-AAA protease heterodimers > component Fts3/10 (3):
LOC101244242, LOC101248035, Solyc10g086540

Protein homeostasis > proteolysis > metallopeptidase activities > FtsH endopeptidase activities > FtsH mitochondrial protease complexes > m-AAA protease heterodimers > component prohibitin (3):
- Solyc05g051510
- Solyc11g013260
- LOC101261982 (prohibitin-3, mitochondrial)
